# Cobalamin transport and metabolism - Tolypothrix tenuis
KEGG pathway ttq04980
Organism: Tolypothrix tenuis (Prokaryotes > Bacteria > Cyanobacteriota > Tolypothrix)
Projected from a reference pathway through KEGG orthologs, so not all of it need apply to this organism.
Class: Organismal Systems > Digestive system

## Interactions and regulation (reference wiring, genes placed by orthology)
* NIES37_12100 [MMAB] activates Cob(II)alamin by binding.

## Genes
* NIES37_12100: cob(I)alamin adenosyltransferase [K00798; EC 2.5.1.17]
* NIES37_63010: methionine synthase [K00548; EC 2.1.1.13]
